One subsystem of AGORA2 Clostridium polysaccharolyticum DSM 1801, a genome-scale metabolic model of Clostridium polysaccharolyticum DSM 1801, version 2.01: 12 reactions and 14 genes.

reaction | equation | compartment | EC | gene rule | PMID
ATP phosphoribosyltransferase | ATP + 5-Phospho-alpha-D-ribose 1-diphosphate -> Diphosphate + 1-(5-Phosphoribosyl)-ATP | cytosol | 2.4.2.17 | BMY85_RS05500 or (unknown gene and BMY85_RS05505) | -
phosphoribosyl-ATP pyrophosphatase | H2O + 1-(5-Phosphoribosyl)-ATP -> H+ + Diphosphate + 1-(5-Phosphoribosyl)-AMP | cytosol | 3.6.1.31 | BMY85_RS05480 and BMY85_RS05480 | -
phosphoribosyl-AMP cyclohydrolase | H2O + 1-(5-Phosphoribosyl)-AMP -> 1-(5-Phosphoribosyl)-5-[(5-phosphoribosylamino)methylideneamino]imidazole-4-carboxamide | cytosol | 3.5.4.19 | BMY85_RS05480 and BMY85_RS05480 | -
1-(5-phosphoribosyl)-5-[(5-phosphoribosylamino)methylideneamino)imidazole-4-carboxamide isomerase | 1-(5-Phosphoribosyl)-5-[(5-phosphoribosylamino)methylideneamino]imidazole-4-carboxamide <-> 5-[(5-phospho-1-deoxyribulos-1-ylamino)methylideneamino]-1-(5-phosphoribosyl)imidazole-4-carboxamide | cytosol | 5.3.1.16 | BMY85_RS09210 or BMY85_RS05480 | -
Imidazole-glycerol-3-phosphate synthase | L-glutamine + 5-[(5-phospho-1-deoxyribulos-1-ylamino)methylideneamino]-1-(5-phosphoribosyl)imidazole-4-carboxamide -> 5-Amino-1-(5-Phospho-D-ribosyl)imidazole-4-carboxamide + D-erythro-1-(Imidazol-4-yl)glycerol 3-phosphate + L-glutamate + H+ | cytosol | 2.4.2.- | BMY85_RS14355 and BMY85_RS14350 | -
imidazoleglycerol-phosphate dehydratase | D-erythro-1-(Imidazol-4-yl)glycerol 3-phosphate -> H2O + 3-(Imidazol-4-yl)-2-oxopropyl phosphate | cytosol | 4.2.1.19 | BMY85_RS05490 | -
Histidinol-phosphate aminotransferase (EC 2.6.1.9) | 2-Oxoglutarate + L-Histidinol phosphate <-> L-glutamate + 3-(Imidazol-4-yl)-2-oxopropyl phosphate | cytosol | 2.6.1.9 | unknown gene and BMY85_RS01625 | -
histidinol-phosphatase | H2O + L-Histidinol phosphate -> L-Histidinol + phosphate | cytosol | 3.1.3.15 | BMY85_RS04180 or BMY85_RS11920 | -
L-histidinol:NAD+ oxidoreductase | L-Histidinol + NAD+ <-> H+ + L-Histidinal + NADH | cytosol | - | BMY85_RS05495 | -
L-histidinal:NAD+ oxidoreductase | H2O + L-Histidinal + NAD+ -> 2 H+ + L-histidine + NADH | cytosol | - | BMY85_RS05495 | -
Imidazole Acetaldeyde Dehydrogenase | H2O + imidazole-4-acetaldehyde + NAD+ -> 2 H+ + imidazol-4-ylacetate + NADH | cytosol | 1.2.1.3 | BMY85_RS06395 or BMY85_RS07580 | -
iad[c] amidohydrolase | H2O + Indole-3-acetamide -> indole-3-acetate + Ammonium | cytosol | 3.5.1.4 | BMY85_RS08730 | -

Subsystem: Histidine metabolism